Organism: Enterobacter genomosp. O. Proteins placed by automatic annotation (unreviewed entries).

Sub-pathway: AMP from ADP
Step 1 of 1: adenylate kinase (EC 2.7.4.3). Genes: adk (AWI28_14430, A0A0X4EQI6)
  AMP + ATP = 2 ADP [RHEA:12973]

Sub-pathway: AMP from adenine
Step 1 of 1: adenine phosphoribosyltransferase (EC 2.4.2.7). Genes: apt (AWI28_14455, A0A0X4EQK1)
  AMP + diphosphate = 5-phospho-alpha-D-ribose 1-diphosphate + adenine [RHEA:16609]

Pathway: AMP biosynthesis via salvage pathway (purine metabolism) in Enterobacter genomosp. O.
